# Glycerophospholipid metabolism - Mitsuaria sp. 7
KEGG pathway miu00564
Organism: Mitsuaria sp. 7 (Prokaryotes > Bacteria > Betaproteobacteria > Roseateles)
Projected from a reference pathway through KEGG orthologs, so not all of it need apply to this organism.
Class: Metabolism > Lipid metabolism

Phosphatidylethanolamine (PE) biosynthesis, PA => PS => PE (module M00093, complete in this genome)
Step 1: Phosphatidate => CDP-diacylglycerol. CTP + Phosphatidate <=> Diphosphate + CDP-diacylglycerol (R01799, EC 2.7.7.41). Catalysed by phosphatidate cytidylyltransferase: ABE85_13805, ABE85_16475.
Step 2: CDP-diacylglycerol => Phosphatidylserine. CDP-diacylglycerol + L-Serine <=> CMP + Phosphatidylserine (R01800, EC 2.7.8.8). Catalysed by CDP-diacylglycerol---serine O-phosphatidyltransferase: ABE85_14185, ABE85_21390.
Step 3: Phosphatidylserine => Phosphatidylethanolamine. Phosphatidylserine <=> Phosphatidylethanolamine + CO2 (R02055, EC 4.1.1.65). Catalysed by phosphatidylserine decarboxylase: ABE85_23465.

Further reactions
  1,2-Diacyl-sn-glycerol => Phosphatidate. ATP + 1,2-Diacyl-sn-glycerol <=> ADP + Phosphatidate (R02240, EC 2.7.1.107). Catalysed by diacylglycerol kinase (ATP): ABE85_14225.
  Phosphatidylcholine => Choline phosphate + 1,2-Diacyl-sn-glycerol. Phosphatidylcholine + H2O <=> 1,2-Diacyl-sn-glycerol + Choline phosphate (R01312, EC 3.1.4.3). Catalysed by phospholipase C: ABE85_24185.
  Phosphatidylcholine => 1-Acyl-sn-glycero-3-phosphocholine. Phosphatidylcholine + H2O <=> 1-Acyl-sn-glycero-3-phosphocholine + Fatty acid (R01315, EC 3.1.1.4). Catalysed by phospholipase A1/A2: ABE85_21665.
  Phosphatidylcholine => 2-Acyl-sn-glycero-3-phosphocholine. Phosphatidylcholine + H2O <=> 2-Acyl-sn-glycero-3-phosphocholine + Fatty acid (R01316, EC 3.1.1.32). Catalysed by phospholipase A1/A2: ABE85_21665.
  sn-Glycero-3-phosphocholine => sn-Glycerol 3-phosphate + Choline. sn-Glycero-3-phosphocholine + H2O <=> Choline + sn-Glycerol 3-phosphate (R01030, EC 3.1.4.46). Catalysed by glycerophosphoryl diester phosphodiesterase: ugpQ (ABE85_17050), ABE85_25630.
  sn-Glycerol 3-phosphate <=> Glycerone phosphate. sn-Glycerol 3-phosphate + FAD <=> Glycerone phosphate + FADH2 (R00848, EC 1.1.5.3). Catalysed by glycerol-3-phosphate dehydrogenase: ABE85_21550.
  Phosphatidylserine => 2-Acyl-sn-glycero-3-phosphoserine. Phosphatidylserine + H2O <=> 2-Acyl-sn-glycero-3-phosphoserine + Fatty acid (R04034, EC 3.1.1.32). Catalysed by phospholipase A1/A2: ABE85_21665.
  Phosphatidylethanolamine => Ethanolamine phosphate + 1,2-Diacyl-sn-glycerol. Phosphatidylethanolamine + H2O <=> 1,2-Diacyl-sn-glycerol + Ethanolamine phosphate (R02052, EC 3.1.4.3). Catalysed by phospholipase C: ABE85_24185.
  Ethanolamine <=> Acetaldehyde. Ethanolamine <=> Acetaldehyde + Ammonia (R00749, EC 4.3.1.7). Catalysed by ethanolamine ammonia-lyase large subunit: ABE85_09365; ethanolamine ammonia-lyase small subunit: ABE85_09370.
  Phosphatidylethanolamine => 1-Acyl-sn-glycero-3-phosphoethanolamine. Phosphatidylethanolamine + H2O <=> 1-Acyl-sn-glycero-3-phosphoethanolamine + Fatty acid (R02053, EC 3.1.1.4). Catalysed by phospholipase A1/A2: ABE85_21665.
  sn-Glycero-3-phosphoethanolamine => Ethanolamine + sn-Glycerol 3-phosphate. sn-Glycero-3-phosphoethanolamine + H2O <=> Ethanolamine + sn-Glycerol 3-phosphate (R01470, EC 3.1.4.46). Catalysed by glycerophosphoryl diester phosphodiesterase: ugpQ, ABE85_25630.
  Phosphatidylethanolamine => 2-Acyl-sn-glycero-3-phosphoethanolamine. Phosphatidylethanolamine + H2O <=> 2-Acyl-sn-glycero-3-phosphoethanolamine + Fatty acid (R02054, EC 3.1.1.32). Catalysed by phospholipase A1/A2: ABE85_21665.
  CDP-diacylglycerol => Phosphatidylglycerophosphate. CDP-diacylglycerol + sn-Glycerol 3-phosphate <=> CMP + Phosphatidylglycerophosphate (R01801, EC 2.7.8.5). Catalysed by CDP-diacylglycerol---glycerol-3-phosphate 3-phosphatidyltransferase: ABE85_04835.
  Phosphatidylglycerophosphate => Phosphatidylglycerol. Phosphatidylglycerophosphate + H2O <=> Phosphatidylglycerol + Orthophosphate (R02029, EC 3.1.3.27). Catalysed by phosphatidylglycerophosphatase A: ABE85_24690.
  Phosphatidylglycerol => 1,2-Diacyl-sn-glycerol + 1,2-Diacyl-sn-glycerol. Phosphatidylglycerol + H2O <=> 1,2-Diacyl-sn-glycerol + sn-Glycerol 3-phosphate (R02027, EC 3.1.4.3). Catalysed by phospholipase C: ABE85_24185.
  Phosphatidylglycerol => Cardiolipin. 2 Phosphatidylglycerol <=> Cardiolipin + Glycerol (R07390, EC 2.7.8.-). Catalysed by cardiolipin synthase A/B: ABE85_06390, ABE85_16090.

Modules complete in this genome
  Phosphatidylethanolamine (PE) biosynthesis, PA => PS => PE (M00093)
